Organism: Dinoroseobacter shibae DFL 12 = DSM 16493. Proteins placed by automatic annotation (unreviewed entries).

Sub-pathway: 2-hydroxy-3-oxobutyl phosphate from D-ribulose 5-phosphate
Step 1 of 1: 3,4-dihydroxy-2-butanone-4-phosphate synthase (EC 4.1.99.12). Genes: ribB (Dshi_2251, A8LR64)
  D-ribulose 5-phosphate = (2S)-2-hydroxy-3-oxobutyl phosphate + formate + H(+) [RHEA:18457]

Sub-pathway: 5-amino-6-(D-ribitylamino)uracil from GTP
Step 1 of 4: GTP cyclohydrolase II (EC 3.5.4.25). Genes: ribA (Dshi_0039, A8LJW2)
  GTP + 4 H2O = 2,5-diamino-6-hydroxy-4-(5-phosphoribosylamino)-pyrimidine + formate + 2 phosphate + 3 H(+) [RHEA:23704]
Step 2 of 4: diaminohydroxyphosphoribosylaminopyrimidine deaminase (EC 3.5.4.26); 5-amino-6-(5-phosphoribosylamino)uracil reductase (EC 1.1.1.193). Genes: ribD (Dshi_2256, A8LR69)
  2,5-diamino-6-hydroxy-4-(5-phosphoribosylamino)-pyrimidine + H2O + H(+) = 5-amino-6-(5-phospho-D-ribosylamino)uracil + NH4(+) [RHEA:21868]
  5-amino-6-(5-phospho-D-ribitylamino)uracil + NADP(+) = 5-amino-6-(5-phospho-D-ribosylamino)uracil + NADPH + H(+) [RHEA:17845]

Sub-pathway: riboflavin from 2-hydroxy-3-oxobutyl phosphate and 5-amino-6-(D-ribitylamino)uracil
Step 1 of 2: 6,7-dimethyl-8-ribityllumazine synthase (EC 2.5.1.78). Genes: ribH (Dshi_2250, A8LR63)
  (2S)-2-hydroxy-3-oxobutyl phosphate + 5-amino-6-(D-ribitylamino)uracil = 6,7-dimethyl-8-(1-D-ribityl)lumazine + phosphate + 2 H2O + H(+) [RHEA:26152]

Pathway: riboflavin biosynthesis (cofactor biosynthesis) in Dinoroseobacter shibae DFL 12 = DSM 16493.
